A KEGG organism pathway
Organism: Shewanella oncorhynchi (Prokaryotes > Bacteria > other Gammaproteobacteria > Shewanella)
Derived from the reference map by orthology, which does not show that the pathway is active here.

[Reaction sequence 1 (genes listed for only part of it)]
1. D-Galactose <=> alpha-D-Galactose (R10619, EC 5.1.3.3). Catalysed by aldose 1-epimerase: RA178_03115.
2. alpha-D-Galactose => alpha-D-Galactose 1-phosphate. ATP + alpha-D-Galactose <=> ADP + alpha-D-Galactose 1-phosphate (R01092, EC 2.7.1.6). Catalysed by galactokinase: galK (RA178_03120).
3. alpha-D-Galactose 1-phosphate + UDP-glucose <=> UDP-alpha-D-galactose + D-Glucose 1-phosphate. Reaction R00955. No gene is listed for this step.
4. UDP-alpha-D-galactose <=> UDP-glucose. UDP-glucose <=> UDP-alpha-D-galactose (R00291, EC 5.1.3.2). Catalysed by UDP-glucose 4-epimerase: galE (RA178_14985).

[Further reactions]
- alpha-D-Glucose <=> alpha-D-Glucose 6-phosphate. ATP + alpha-D-Glucose <=> ADP + alpha-D-Glucose 6-phosphate (R01786, EC 2.7.1.2). Catalysed by glucokinase: RA178_15375.
- Sucrose => D-Glucose + D-Fructose. Sucrose + H2O <=> D-Fructose + D-Glucose (R00801, EC 3.2.1.20). Catalysed by alpha-glucosidase: RA178_10930, RA178_12110.
- D-Glucose 1-phosphate <=> UDP-glucose. UTP + D-Glucose 1-phosphate <=> Diphosphate + UDP-glucose (R00289, EC 2.7.7.9). Catalysed by UTP--glucose-1-phosphate uridylyltransferase: galU (RA178_14980).
- D-Glucose 1-phosphate <=> alpha-D-Glucose 6-phosphate (R00959, EC 5.4.2.2). Catalysed by phosphoglucomutase: pgm (RA178_11770).

The pathway described above: Galactose metabolism - Shewanella oncorhynchi
KEGG pathway sog00052
Class: Metabolism > Carbohydrate metabolism
